Gut microbiome atlas model msp_0816c: Reactions with no subsystem (part 1 of 2)
Organism: unclassified Lachnospiraceae (metagenomic species pangenome msp_0816c)
411 reactions.

1. Raffinose:raffinose alpha-D-galactosyltransferase, EC 2.4.1.166
   2 Melitose ⇌ Sucrose + 1F-alpha-D-Galactosylraffinose  (cytosol)

2. (S)-Lactate adenylohydrolase, EC 3.6.1.29
   H2O + P1,P2-Bis(5'-adenosyl) triphosphate ⇌ ADP + AMP  (cytosol)

3. Adenosine 3',5'-bisphosphate 3'(2')-phosphohydrolase, EC 3.1.3.7
   H2O + Adenosine 3-5-bisphosphate → Phosphate + AMP + H+  (cytosol)

4. S-Adenosyl-L-homocysteine aminohydrolase, EC 3.5.4.28
   NH3 + S-Inosyl-L-homocysteine → H2O + S-Adenosyl-homocysteine + H+  (cytosol)

5. S-Adenosyl-L-methionine:uroporphyrin-III C-methyltransferase, EC 2.1.1.107
   2 S-Adenosyl-L-methionine + 2 H+ + Uroporphyrin III ⇌ 2 S-Adenosyl-homocysteine + Sirohydrochlorin  (cytosol)

6. S-adenosyl-L-methionine:cobalt-factor-II C20-methyltransferase, EC 2.1.1.151
   S-Adenosyl-L-methionine + Cobalt-precorrin 2 ⇌ S-Adenosyl-homocysteine + H+ + Cobalt-precorrin 3  (cytosol)

7. uroporphyrinogen methyltransferase, EC 2.1.1.107
   2 S-Adenosyl-L-methionine + UroporphyrinogenIII ⇌ 2 S-Adenosyl-homocysteine + 4 H+ + Sirohydrochlorin  (cytosol)

8. sirohydrochlorin ferrochelatase
   Fe2+ + Sirohydrochlorin ⇌ 2 H+ + Siroheme  (cytosol)

9. Biomass_Bacteria
   54.613 H2O + 59.98 ATP + 0.001787 NAD + 4.5e-05 NADH + 0.000335 NADPH + 0.000112 NADP + 0.000168 CoA + 0.01128 NH3 + 0.000223 FAD + 0.000223 Pyridoxal phosphate + 0.000223 S-Adenosyl-L-methionine + 0.000279 Acetyl-CoA + 0.2557 L-Glutamate + 0.000223 Heme + 0.003008 Mn2+ + 0.5953 Glycine + 0.003008 Zn2+ + 0.4991 L-Alanine + 0.2091 GTP + 0.3334 L-Lysine + 0.2342 L-Aspartate + 0.000223 GSH + 0.00376 Sulfate + 0.2874 L-Arginine + 0.1298 CTP + 0.2557 L-Glutamine + 0.2097 L-Serine + 0.000223 TPP + 0.003008 Cu2+ + 0.1493 L-Methionine + 0.1401 UTP + 0.004512 Ca2+ + 0.05523 L-Tryptophan + 0.18 L-Phenylalanine + 0.134 L-Tyrosine + 3.1e-05 Malonyl-CoA + 9.8e-05 Succinyl-CoA + 0.08899 L-Cysteine + 0.000223 Tetrahydrofolate + 0.004512 Cl- + 0.4378 L-Leucine + 0.02481 dATP + 0.03327 Putrescine + 0.0921 L-Histidine + 0.000223 5-10-Methylenetetrahydrofolate + 0.2148 L-Proline + 0.2342 L-Asparagine + 0.003008 Co2+ + 0.4119 L-Valine + 0.2465 L-Threonine + 0.000223 10-Formyltetrahydrofolate + 0.000223 Chorismate + 0.000223 Riboflavin + 0.02561 dGTP + 0.007519 Mg + 0.006744 Spermidine + 0.2823 L-Isoleucine + 0.000223 5-Methyltetrahydrofolate + 0.02561 dCTP + 0.02481 TTP + 0.000223 Siroheme + 5.5e-05 Bactoprenyl diphosphate + 0.006767 Fe2+ + 0.006767 fe3 + 0.001345 two linked disacharide tripeptide murein units (uncrosslinked, middle of chain) + 0.000605 two disacharide linked murein units, tripeptide crosslinked tetrapeptide (A2pm->D-ala) (middle of chain) + 0.005381 two linked disacharide tetrapeptide murein units (uncrosslinked, middle of chain) + 0.005448 two disacharide linked murein units, tetrapeptide corsslinked tetrapeptide (A2pm->D-ala) (middle of chain) + 0.000673 three disacharide linked murein units (tetrapeptide crosslinked tetrapeptide (A2pm->D-ala) & tetrapeptide corsslinked tetrapeptide (A2pm->D-ala)) (middle of chain) → 59.81 ADP + 58.8062 Phosphate + 0.7498 PPi + 59.81 H+ + Biomass  (cytosol)

10. ATP:D-fructose 6-phosphotransferase, EC 2.7.1.1, 2.7.1.4
   ATP + D-Fructose → ADP + D-fructose-6-phosphate  (cytosol)

11. Pyrophosphate:D-fructose-6-phosphate 1-phosphotransferase, EC 2.7.1.90
   PPi + D-fructose-6-phosphate → Phosphate + H+ + D-fructose-1,6-bisphosphate  (cytosol)

12. CTP:D-fructose-6-phosphate 1-phosphotransferase, EC 2.7.1.11
   CTP + D-fructose-6-phosphate → CDP + D-fructose-1,6-bisphosphate  (cytosol)

13. CTP:pyruvate O2-phosphotransferase, EC 2.7.1.40
   Phosphoenolpyruvate + CDP → Pyruvate + CTP  (cytosol)

14. Cystathionine L-homocysteine-lyase (deaminating), EC 4.4.1.8
   H2O + Cystathionine ⇌ NH3 + Pyruvate + Homocysteine  (cytosol)

15. 2-Acetolactate pyruvate-lyase (carboxylating), EC 2.2.1.6
   TPP + ALCTT ⇌ Pyruvate + 2-Hydroxyethyl-ThPP  (cytosol)

16. rxn05938, EC 1.2.7.1
   CoA + Pyruvate + Oxidizedferredoxin → CO2 + Acetyl-CoA + H+ + Reducedferredoxin  (cytosol)

17. Acetyl-CoA:maltose O-acetyltransferase, EC 2.3.1.79
   Acetyl-CoA + Maltose → CoA + Acetyl-maltose  (cytosol)

18. Acyl-CoA:beta-D-galactoside 6-acetyltransferase, EC 2.3.1.18
   Acetyl-CoA + beta-D-Galactoside → CoA + 6-Acetyl-beta-D-galactoside  (cytosol)

19. Acetyl-CoA:carbon-dioxide ligase (ADP-forming), EC 6.4.1.2
   Acetyl-CoA + Carboxybiotin-carboxyl-carrier protein → Malonyl-CoA + Holo-[carboxylase]  (cytosol)

20. biotin-carboxyl-carrier-protein:carbon-dioxide ligase (ADP-forming), EC 6.3.4.14
   ATP + H2CO3 + Holo-[carboxylase] ⇌ ADP + Phosphate + H+ + Carboxybiotin-carboxyl-carrier protein  (cytosol)

21. D-glucose O-acetyltransferase, EC 2.3.1.79
   Acetyl-CoA + D-Glucose → CoA + 6-Acetyl-D-glucose  (cytosol)

22. Spermidine acetyltransferase (N8), EC 2.3.1.57
   Acetyl-CoA + Spermidine → CoA + H+ + N8-Acetylspermidine  (cytosol)

23. Spermidine acetyltransferase (spermine), EC 2.3.1.57
   2 Acetyl-CoA + Spermine → 2 CoA + 2 H+ + N1,N12-Diacetylspermine  (cytosol)

24. acetyl-CoA:phosphinothricin N-acetyltransferase, EC 2.3.1.183
   Acetyl-CoA + Phosphinothricin ⇌ CoA + N-Acetylphinothricin  (cytosol)

25. L-Glutamate:ferredoxin oxidoreductase (transaminating), EC 1.4.7.1
   2 L-Glutamate + Oxidizedferredoxin ⇌ 2-Oxoglutarate + L-Glutamine + 2 H+ + Reducedferredoxin  (cytosol)

26. 4-Hydroxy-L-glutamate:2-oxoglutarate aminotransferase, EC 2.6.1.23, 2.6.1.1
   2-Oxoglutarate + 4-Hydroxy-L-glutamate ⇌ L-Glutamate + 4-Hydroxy-2-oxoglutarate  (cytosol)

27. 10-Formyltetrahydrofolate:L-glutamate ligase (ADP-forming), EC 6.3.2.12, 6.3.2.17
   ATP + L-Glutamate + 10-Formyltetrahydrofolate → ADP + Phosphate + H+ + 10-Formyl-THF-L-glutamate  (cytosol)

28. 10-Formyltetrahydrofolyl L-glutamate:L-glutamate gamma-ligase, EC 6.3.2.17
   ATP + L-Glutamate + 10-Formyl-THF-L-glutamate → ADP + Phosphate + H+ + 10-Formyl-THF-polyglutamate  (cytosol)

29. Oxalosuccinate:NADP+ oxidoreductase (decarboxylating), EC 1.1.1.42
   NADPH + CO2 + 2-Oxoglutarate → NADP + 2 H+ + Oxalosuccinate  (cytosol)

30. 2-oxoglutarate synthase (rev), EC 1.2.7.3
   CO2 + H+ + Succinyl-CoA + Reducedferredoxin ⇌ CoA + 2-Oxoglutarate + Oxidizedferredoxin  (cytosol)

31. rxn11732, EC 1.1.1.95
   NADH + 2-Oxoglutarate + H+ → NAD + 2-Hydroxyglutarate  (cytosol)

32. Reduced ferredoxin:H+ oxidoreductase, EC 1.12.7.2
   2 Oxidizedferredoxin + H2 → 2 H+ + 2 Reducedferredoxin  (cytosol)

33. Ferredoxin:NADP+ oxidoreductase, EC 1.18.1.2
   NADP + H+ + Reducedferredoxin ⇌ NADPH + Oxidizedferredoxin  (cytosol)

34. 2-oxobutanoate:ferredoxin 2-oxidoreductase (CoA-propionylating), EC 1.2.7.1, 1.2.7.2
   CoA + 2-Oxobutyrate + Oxidizedferredoxin ⇌ CO2 + H+ + Propionyl-CoA + Reducedferredoxin  (cytosol)

35. Phosphoenolpyruvate:protein-L-histidine N-pros-phosphotransferase, EC 2.7.3.9
   Pyruvate + H+ + Protein N-pros-phosphohistidine → Phosphoenolpyruvate + Protein histidine  (cytosol)

36. UTP:pyruvate O2-phosphotransferase, EC 2.7.1.40
   UDP + Phosphoenolpyruvate → Pyruvate + UTP  (cytosol)

37. PDH2, EC 1.2.7.1
   CoA + Pyruvate + FMN + H+ → CO2 + Acetyl-CoA + FMNH2  (cytosol)

38. cob(II)yrinic acid-a,c-diamide:FMN oxidoreductase, EC 1.16.8.1
   FMN + 2 H+ + 2 Cob(II)yrinate diamide ⇌ FMNH2 + 2 Cob(I)yrinate diamide  (cytosol)

39. TMDSf, EC 2.1.1.45
   5-10-Methylenetetrahydrofolate + dUMP + FMNH2 ⇌ FMN + Tetrahydrofolate + dTMP  (cytosol)

40. 5,6,7,8-Tetrahydrofolate:NAD+ oxidoreductase, EC 1.5.1.3
   NAD + Tetrahydrofolate → NADH + 3 H+ + Folate  (cytosol)

41. 5,6,7,8-Tetrahydrofolate:NADP+ oxidoreductase, EC 1.5.1.3
   NADP + Tetrahydrofolate → NADPH + 3 H+ + Folate  (cytosol)

42. Hypothetical enzyme
   H2O + Pyruvate + Glyceraldehyde3-phosphate → Phosphate + CO2 + 1-Deoxy-D-xylulose  (cytosol)

43. thiazole synthesis from xylulose
   L-Tyrosine + L-Cysteine + 1-Deoxy-D-xylulose → H2O + CO2 + NH3 + Pyruvate + 2 H+ + 4-Methyl-5--2-hydroxyethyl-thiazole + 4-Hydroxy-benzylalcohol  (cytosol)

44. rxn90004, EC 2.7.1.40
   Pyruvate + dCTP ⇌ Phosphoenolpyruvate + dCDP  (cytosol)

45. ITP:pyruvate O2-phosphotransferase, EC 2.7.1.40
   Phosphoenolpyruvate + IDP → Pyruvate + ITP  (cytosol)

46. rxn90005, EC 2.7.1.40
   Pyruvate + TTP ⇌ Phosphoenolpyruvate + dTDP  (cytosol)

47. ITP:D-fructose-6-phosphate 1-phosphotransferase, EC 2.7.1.11
   ITP + D-fructose-6-phosphate → IDP + D-fructose-1,6-bisphosphate  (cytosol)

48. adentylate kinase (ITP), EC 2.7.4.3
   AMP + ITP ⇌ ADP + IDP  (cytosol)

49. ITP:Sedoheptulose 7-phosphate 1-phosphotransferase, EC 2.7.1.11
   ITP + Sedoheptulose7-phosphate → IDP + Sedoheptulose 1,7-bisphosphate  (cytosol)

50. 4-hydroxy-benzyl-alcohol dehydrogenase
   NAD + 4-Hydroxy-benzylalcohol ⇌ NADH + H+ + p-Hydroxybenzaldehyde  (cytosol)

51. UTP:D-fructose-6-phosphate 1-phosphotransferase, EC 2.7.1.11
   UTP + D-fructose-6-phosphate → UDP + D-fructose-1,6-bisphosphate  (cytosol)

52. UTP:Sedoheptulose 7-phosphate 1-phosphotransferase, EC 2.7.1.11
   UTP + Sedoheptulose7-phosphate → UDP + Sedoheptulose 1,7-bisphosphate  (cytosol)

53. UDP-N-acetylglucosamine diphosphorylase, EC 2.7.7.23
   UTP + N-Acetyl-D-glucosamine1-phosphate ⇌ PPi + UDP-N-acetyl-D-galactosamine  (cytosol)

54. UDP-N-acetyl-D-galactosamine pyrophosphohydrolase (periplasm), EC 3.6.1.45
   H2O + UDP-N-acetyl-D-galactosamine → UMP + N-Acetyl-D-galactosamine 1-phosphate  (cytosol)

55. UDPMurAc(oyl-L-Ala-D-gamma-Glu-L-Lys-D-Ala-D-Ala):undecaprenyl-, EC 2.7.8.13
   Undecaprenylphosphate + UDP-N-acetylmuramoyl-L-alanyl-D-glutamyl-L-lysyl-D-alanyl-D-alanine ⇌ UMP + N-acetylmuramoyl-L-alanyl-D-glutamyl-L-lysyl-D-alanyl-D-alanine-diphosphoundecaprenol  (cytosol)

56. UDP-N-acetylglucosamine-N-acetylmuramyl-(pentapeptide)pyrophosphoryl-undecaprenol N-acetylglucosamine transferase, EC 2.4.1.227
   UDP-N-acetylglucosamine + N-acetylmuramoyl-L-alanyl-D-glutamyl-L-lysyl-D-alanyl-D-alanine-diphosphoundecaprenol ⇌ UDP + Undecaprenyl-diphospho-N-acetylmuramoyl-(N-acetylglucosamine)-L-alanyl-D-glutamyl-L-lysyl-D-alanyl-D-alanine  (cytosol)

57. Undecaprenyl-diphospho-N-acetylmuramoyl-(N-acetylglucosamine)-, EC 6.3.1.2
   ATP + NH3 + Undecaprenyl-diphospho-N-acetylmuramoyl-(N-acetylglucosamine)-L-alanyl-D-glutamyl-L-lysyl-D-alanyl-D-alanine → ADP + Phosphate + H+ + Undecaprenyl-diphospho-N-acetylmuramoyl-(N-acetylglucosamine)-L-alanyl-D-glutaminyl-L-lysyl-D-alanyl-D-alanine  (cytosol)

58. N-acetyl-D-galactosamine 1-phosphatase (periplasm), EC 3.1.3.10
   H2O + N-Acetyl-D-galactosamine 1-phosphate → Phosphate + H+ + N-Acetyl-D-chondrosamine  (cytosol)

59. (S)-2-Aceto-2-hydroxybutanoate pyruvate-lyase (carboxylating), EC 2.2.1.6
   2-Oxobutyrate + 2-Hydroxyethyl-ThPP → TPP + 2-Aceto-2-hydroxybutanoate  (cytosol)

60. D-xylulose-5-phosphate:thiamin diphosphate, EC 2.2.1.1, 2.2.1.3
   TPP + D-Xylulose5-phosphate ⇌ Glyceraldehyde3-phosphate + 2-(1,2-Dihydroxyethyl)-TPP  (cytosol)

61. D-Sedoheptulose-7-phosphate:thiamin diphosphate, EC 2.2.1.1
   TPP + Sedoheptulose7-phosphate ⇌ ribose-5-phosphate + 2-(1,2-Dihydroxyethyl)-TPP  (cytosol)

62. thiamin diphosphatase, extracellular, EC 3.1.3.2
   2 H2O + TPP → 2 Phosphate + 2 H+ + Thiamin  (cytosol)

63. CTP:Sedoheptulose 7-phosphate 1-phosphotransferase, EC 2.7.1.11
   CTP + Sedoheptulose7-phosphate → CDP + Sedoheptulose 1,7-bisphosphate  (cytosol)

64. CTP:N-acylneuraminate cytidylyltransferase, EC 2.7.7.43
   CTP + N-Acylneuraminate → PPi + CMP-N-acylneuraminate  (cytosol)

65. CDP-diacylglycerol synthetase (n-C12:0), EC 2.7.7.41
   CTP + 1,2-didodecanoyl-sn-glycerol 3-phosphate ⇌ PPi + CDP-1,2-didodecanoylglycerol  (cytosol)

66. Phosphatidylglycerol synthase (n-C12:0), EC 2.7.8.5
   Glycerol-3-phosphate + CDP-1,2-didodecanoylglycerol ⇌ CMP + Phosphatidylglycerophosphate didodecanoyl  (cytosol)

67. CDP-diacylglycerol synthetase (n-C14:0), EC 2.7.7.41
   CTP + 1,2-ditetradecanoyl-sn-glycerol 3-phosphate ⇌ PPi + CDP-1,2-ditetradecanoylglycerol  (cytosol)

68. Phosphatidylglycerol synthase (n-C14:0), EC 2.7.8.5
   Glycerol-3-phosphate + CDP-1,2-ditetradecanoylglycerol ⇌ CMP + Phosphatidylglycerophosphate ditetradecanoyl  (cytosol)

69. CDP-diacylglycerol synthetase (n-C14:1), EC 2.7.7.41
   CTP + 1,2-ditetradec-7-enoyl-sn-glycerol 3-phosphate ⇌ PPi + CDP-1,2-ditetradec-7-enoylglycerol  (cytosol)

70. Phosphatidylglycerol synthase (n-C14:1), EC 2.7.8.5
   Glycerol-3-phosphate + CDP-1,2-ditetradec-7-enoylglycerol ⇌ CMP + Phosphatidylglycerophosphate ditetradec-7-enoyl  (cytosol)

71. CDP-diacylglycerol synthetase (n-C16:0), EC 2.7.7.41
   CTP + 1,2-dihexadecanoyl-sn-glycerol 3-phosphate ⇌ PPi + CDP-1,2-dihexadecanoylglycerol  (cytosol)

72. Phosphatidylglycerol synthase (n-C16:0), EC 2.7.8.5
   Glycerol-3-phosphate + CDP-1,2-dihexadecanoylglycerol → CMP + Phosphatidylglycerophosphate dihexadecanoyl  (cytosol)

73. CDP-diacylglycerol synthetase (n-C16:1), EC 2.7.7.41
   CTP + 1,2-dihexadec-9-enoyl-sn-glycerol 3-phosphate ⇌ PPi + CDP-1,2-dihexadec-9-enoylglycerol  (cytosol)

74. Phosphatidylglycerol synthase (n-C16:1), EC 2.7.8.5
   Glycerol-3-phosphate + CDP-1,2-dihexadec-9-enoylglycerol ⇌ CMP + Phosphatidylglycerophosphate dihexadec-9-enoyl  (cytosol)

75. CDP-diacylglycerol synthetase (n-C18:0), EC 2.7.7.41
   CTP + 1,2-dioctadecanoyl-sn-glycerol 3-phosphate ⇌ PPi + CDP-1,2-dioctadecanoylglycerol  (cytosol)

76. Phosphatidylglycerol synthase (n-C18:0), EC 2.7.8.5
   Glycerol-3-phosphate + CDP-1,2-dioctadecanoylglycerol ⇌ CMP + Phosphatidylglycerophosphate dioctadecanoyl  (cytosol)

77. CDP-diacylglycerol synthetase (n-C18:1), EC 2.7.7.41
   CTP + 1,2-dioctadec-11-enoyl-sn-glycerol 3-phosphate ⇌ PPi + CDP-1,2-dioctadec-11-enoylglycerol  (cytosol)

78. Phosphatidylglycerol synthase (n-C18:1), EC 2.7.8.5
   Glycerol-3-phosphate + CDP-1,2-dioctadec-11-enoylglycerol ⇌ CMP + Phosphatidylglycerophosphate dioctadec-11-enoyl  (cytosol)

79. ribonucleoside-triphosphate reductase (CTP) (flavodoxin)
   CTP + flavodoxin (reduced) ⇌ H2O + dCTP + flavodoxin (oxidized)  (cytosol)

80. flavodoxin reductase (NADPH), EC 1.18.1.2
   NADPH + H+ + flavodoxin (oxidized) ⇌ NADP + flavodoxin (reduced)  (cytosol)

81. ribonucleoside-triphosphate reductase (ATP) (flavodoxin)
   ATP + flavodoxin (reduced) ⇌ H2O + dATP + flavodoxin (oxidized)  (cytosol)

82. rxn90003, EC 2.7.2.3
   H+ + dATP + 3-Phosphoglycerate ⇌ dADP + 1,3-Bisphospho-D-glycerate  (cytosol)

83. rxn90002, EC 2.7.2.3
   H+ + 3-Phosphoglycerate + dGTP ⇌ 1,3-Bisphospho-D-glycerate + dGDP  (cytosol)

84. mevalonate kinase (ctp), EC 2.7.1.36
   CTP + Mevalonic acid → CDP + 5-phosphomevalonate  (cytosol)

85. phosphopantothenate-cysteine ligase, EC 6.3.2.5
   CTP + L-Cysteine + 4-phosphopantothenate → Phosphate + H+ + CDP + (R)-4'-Phosphopantothenoyl-L-cysteine  (cytosol)

86. isoheptadecanoyl-phosphatidate cytidylyltransferase, EC 2.7.7.41
   CTP + 1,2-diisoheptadecanoyl-sn-glycerol 3-phosphate ⇌ PPi + CDP-1,2-diisoheptadecanoylglycerol  (cytosol)

87. isoheptadecanoyl-CDPdiacylglycerol:sn-glycerol-3-phosphate 3-phosphatidyltransferase, EC 2.7.8.5
   Glycerol-3-phosphate + CDP-1,2-diisoheptadecanoylglycerol → CMP + Diisoheptadecanoylphosphatidylglycerophosphate  (cytosol)

88. anteisoheptadecanoyl-phosphatidate cytidylyltransferase, EC 2.7.7.41
   CTP + 1,2-dianteisoheptadecanoyl-sn-glycerol 3-phosphate ⇌ PPi + CDP-1,2-dianteisoheptadecanoylglycerol  (cytosol)

89. anteisoheptadecanoyl-CDPdiacylglycerol:sn-glycerol-3-phosphate 3-phosphatidyltransferase, EC 2.7.8.5
   Glycerol-3-phosphate + CDP-1,2-dianteisoheptadecanoylglycerol → CMP + Dianteisoheptadecanoylphosphatidylglycerophosphate  (cytosol)

90. isotetradecanoyl-phosphatidate cytidylyltransferase, EC 2.7.7.41
   CTP + 1,2-diisotetradecanoyl-sn-glycerol 3-phosphate ⇌ PPi + CDP-1,2-diisotetradecanoylglycerol  (cytosol)

91. isotetradecanoyl-CDPdiacylglycerol:sn-glycerol-3-phosphate 3-phosphatidyltransferase, EC 2.7.8.5
   Glycerol-3-phosphate + CDP-1,2-diisotetradecanoylglycerol → CMP + Diisotetradecanoylphosphatidylglycerophosphate  (cytosol)

92. isopentadecanoyl-phosphatidate cytidylyltransferase, EC 2.7.7.41
   CTP + 1,2-diisopentadecanoyl-sn-glycerol 3-phosphate ⇌ PPi + CDP-1,2-diisopentadecanoylglycerol  (cytosol)

93. isopentadecanoyl-CDPdiacylglycerol:sn-glycerol-3-phosphate 3-phosphatidyltransferase, EC 2.7.8.5
   Glycerol-3-phosphate + CDP-1,2-diisopentadecanoylglycerol → CMP + Diisopentadecanoylphosphatidylglycerophosphate  (cytosol)

94. anteisopentadecanoyl-phosphatidate cytidylyltransferase, EC 2.7.7.41
   CTP + 1,2-dianteisopentadecanoyl-sn-glycerol 3-phosphate ⇌ PPi + CDP-1,2-dianteisopentadecanoylglycerol  (cytosol)

95. anteisopentadecanoyl-CDPdiacylglycerol:sn-glycerol-3-phosphate 3-phosphatidyltransferase, EC 2.7.8.5
   Glycerol-3-phosphate + CDP-1,2-dianteisopentadecanoylglycerol → CMP + Dianteisopentadecanoylphosphatidylglycerophosphate  (cytosol)

96. isohexadecanoyl-phosphatidate cytidylyltransferase, EC 2.7.7.41
   CTP + 1,2-diisohexadecanoyl-sn-glycerol 3-phosphate ⇌ PPi + CDP-1,2-diisohexadecanoylglycerol  (cytosol)

97. isohexadecanoyl-CDPdiacylglycerol:sn-glycerol-3-phosphate 3-phosphatidyltransferase, EC 2.7.8.5
   Glycerol-3-phosphate + CDP-1,2-diisohexadecanoylglycerol → CMP + Diisohexadecanoylphosphatidylglycerophosphate  (cytosol)

98. D-Glucose-6-phosphate ketol-isomerase, EC 5.3.1.9
   D-glucose-6-phosphate ⇌ D-fructose-6-phosphate  (cytosol)

99. D-Mannose-6-phosphate ketol-isomerase, EC 5.3.1.8
   D-mannose-6-phosphate ⇌ D-fructose-6-phosphate  (cytosol)

100. trans-1,2-dihydrobenzene-1,2-diol:NADP+ oxidoreductase, EC 1.3.1.20
   NADP + trans-1,2-Dihydrobenzene-1,2-diol → NADPH + H+ + Catechol  (cytosol)

101. Glycerophosphodiester glycerophosphohydrolase, EC 3.1.4.46
   H2O + Glycerophosphodiester → Alcohol + Glycerol-3-phosphate  (cytosol)

102. thiol-containing-reductant:hydroperoxide oxidoreductase, EC 1.11.1.15
   H2O + Alcohol + R-S-S-R → 2 RSH + ROOH  (cytosol)

103. thiol-containing-reductant:hydroperoxide oxidoreductase, EC 1.11.1.15
   2 RSH + ROOH ⇌ H2O + ROH + R-S-S-R  (cytosol)

104. G3POA_BS, EC 2.3.1.15
   Glycerol-3-phosphate + 0.1 Palmitoyl-CoA + 0.03 strcoa + 0.03 Myristoyl-CoA + 0.07 fa11coa + 0.17 fa12coa + 0.01 fa1coa + 0.2 fa3coa + 0.34 fa4coa + 0.05 fa6coa ⇌ CoA + 0.01 1ag3p_BS  (cytosol)

105. glycerol-3-phosphate O-acyltransferase, EC 2.3.1.15
   Glycerol-3-phosphate + 0.1 Palmitoyl-CoA + 0.03 strcoa + 0.03 Myristoyl-CoA + 0.07 Iso-C17:0 CoA + 0.17 Anteiso-C17:0 CoA + 0.01 Iso-C14:0 CoA + 0.2 Iso-C15:0 CoA + 0.34 Anteiso-C15:0 CoA + 0.05 Iso-C16:0 CoA ⇌ CoA + 0.01 1ag3p_BS  (cytosol)

106. glycerol-3-phosphate acyltransferase (C12:0), EC 2.3.1.15
   Glycerol-3-phosphate + Dodecanoyl-ACP → ACP + 1-dodecanoyl-sn-glycerol 3-phosphate  (cytosol)

107. tetradecanoyl-ACP:[acyl-carrier-protein] transferase, EC 2.3.1.1
   CoA + Myristoyl-ACP ⇌ Myristoyl-CoA + ACP  (cytosol)

108. myristoyl-glycerol-3-phosphate O-acyltransferase, EC 2.3.1.15
   Glycerol-3-phosphate + Myristoyl-CoA → CoA + 1-tetradecanoyl-sn-glycerol 3-phosphate  (cytosol)

109. 1-tetradecanoyl-sn-glycerol 3-phosphate O-acyltransferase (n-C14:0), EC 2.3.1.51
   Myristoyl-ACP + 1-tetradecanoyl-sn-glycerol 3-phosphate → ACP + 1,2-ditetradecanoyl-sn-glycerol 3-phosphate  (cytosol)

110. 1-tetradec-7-enoyl-sn-glycerol 3-phosphate O-acyltransferase (n-C14:1), EC 2.3.1.51
   Tetradecenoyl-ACP + 1-tetradec-7-enoyl-sn-glycerol 3-phosphate ⇌ ACP + 1,2-ditetradec-7-enoyl-sn-glycerol 3-phosphate  (cytosol)

111. 1-octadec-7-enoyl-sn-glycerol 3-phosphate O-acyltransferase (n-C18:1), EC 2.3.1.51
   Octadecenoyl-ACP + 1-octadec-11-enoyl-sn-glycerol 3-phosphate ⇌ ACP + 1,2-dioctadec-11-enoyl-sn-glycerol 3-phosphate  (cytosol)

112. glycerol-3-phosphate acyltransferase (C14:1), EC 2.3.1.15
   Glycerol-3-phosphate + Tetradecenoyl-ACP ⇌ ACP + 1-tetradec-7-enoyl-sn-glycerol 3-phosphate  (cytosol)

113. glycerol-3-phosphate acyltransferase (C18:1), EC 2.3.1.15
   Glycerol-3-phosphate + Octadecenoyl-ACP ⇌ ACP + 1-octadec-11-enoyl-sn-glycerol 3-phosphate  (cytosol)

114. Lysophospholipase L1 (2-acylglycerophosphotidate, n-C18:1) (periplasm), EC 3.1.1.5
   H2O + 1-octadec-11-enoyl-sn-glycerol 3-phosphate → H+ + Glycerol-3-phosphate + octadecenoate  (cytosol)

115. glycerol-3-phosphate acyltransferase (C14:0), EC 2.3.1.15
   Glycerol-3-phosphate + Myristoyl-ACP → ACP + 1-tetradecanoyl-sn-glycerol 3-phosphate  (cytosol)

116. Lysophospholipase L1 (2-acylglycerophosphotidate, n-C14:0) (periplasm), EC 3.1.1.5
   H2O + 1-tetradecanoyl-sn-glycerol 3-phosphate → H+ + Glycerol-3-phosphate + Myristic acid  (cytosol)

117. glycerol-3-phosphate acyltransferase (C16:0), EC 2.3.1.15
   Glycerol-3-phosphate + Palmitoyl-ACP → ACP + 1-hexadecanoyl-sn-glycerol 3-phosphate  (cytosol)

118. 1-hexadecanoyl-sn-glycerol 3-phosphate O-acyltransferase (n-C16:0), EC 2.3.1.51
   Palmitoyl-ACP + 1-hexadecanoyl-sn-glycerol 3-phosphate → ACP + 1,2-dihexadecanoyl-sn-glycerol 3-phosphate  (cytosol)

119. Lysophospholipase L1 (2-acylglycerophosphotidate, n-C16:0) (periplasm), EC 3.1.1.5
   H2O + 1-hexadecanoyl-sn-glycerol 3-phosphate → H+ + Glycerol-3-phosphate + Palmitate  (cytosol)

120. glycerol-3-phosphate acyltransferase (C16:1), EC 2.3.1.15
   Glycerol-3-phosphate + Hexadecenoyl-ACP → ACP + 1-hexadec-9-enoyl-sn-glycerol 3-phosphate  (cytosol)

121. 1-hexadec-7-enoyl-sn-glycerol 3-phosphate O-acyltransferase (n-C16:1), EC 2.3.1.51
   Hexadecenoyl-ACP + 1-hexadec-9-enoyl-sn-glycerol 3-phosphate → ACP + 1,2-dihexadec-9-enoyl-sn-glycerol 3-phosphate  (cytosol)

122. Lysophospholipase L1 (2-acylglycerophosphotidate, n-C16:1) (periplasm), EC 3.1.1.5
   H2O + 1-hexadec-9-enoyl-sn-glycerol 3-phosphate → H+ + Glycerol-3-phosphate + hexadecenoate  (cytosol)

123. glycerol-3-phosphate acyltransferase (C18:0), EC 2.3.1.15
   Glycerol-3-phosphate + Octadecanoyl-ACP → ACP + 1-octadecanoyl-sn-glycerol 3-phosphate  (cytosol)

124. 1-octadecanoyl-sn-glycerol 3-phosphate O-acyltransferase (n-C18:0), EC 2.3.1.51
   Octadecanoyl-ACP + 1-octadecanoyl-sn-glycerol 3-phosphate → ACP + 1,2-dioctadecanoyl-sn-glycerol 3-phosphate  (cytosol)

125. Lysophospholipase L1 (2-acylglycerophosphotidate, n-C18:0) (periplasm), EC 3.1.1.5
   H2O + 1-octadecanoyl-sn-glycerol 3-phosphate → H+ + Glycerol-3-phosphate + ocdca  (cytosol)

126. palmitoyl-glycerol-3-phosphate O-acyltransferase, EC 2.3.1.15
   Glycerol-3-phosphate + Palmitoyl-CoA → CoA + 1-hexadecanoyl-sn-glycerol 3-phosphate  (cytosol)

127. palmitoyl-1-acylglycerol-3-phosphate O-acyltransferase, EC 2.3.1.51
   Palmitoyl-CoA + 1-hexadecanoyl-sn-glycerol 3-phosphate → CoA + 1,2-dihexadecanoyl-sn-glycerol 3-phosphate  (cytosol)

128. isoheptadecanoyl-glycerol-3-phosphate O-acyltransferase, EC 2.3.1.15
   Glycerol-3-phosphate + fa11coa → CoA + 1-isoheptadecanoyl-sn-glycerol 3-phosphate  (cytosol)

129. isoheptadecanoyl-1-acylglycerol-3-phosphate O-acyltransferase, EC 2.3.1.51
   fa11coa + 1-isoheptadecanoyl-sn-glycerol 3-phosphate → CoA + 1,2-diisoheptadecanoyl-sn-glycerol 3-phosphate  (cytosol)

130. anteisoheptadecanoyl-glycerol-3-phosphate O-acyltransferase, EC 2.3.1.15
   Glycerol-3-phosphate + fa12coa → CoA + 1-anteisoheptadecanoyl-sn-glycerol 3-phosphate  (cytosol)

131. anteisoheptadecanoyl-1-acylglycerol-3-phosphate O-acyltransferase, EC 2.3.1.51
   fa12coa + 1-anteisoheptadecanoyl-sn-glycerol 3-phosphate → CoA + 1,2-dianteisoheptadecanoyl-sn-glycerol 3-phosphate  (cytosol)

132. isotetradecanoyl-glycerol-3-phosphate O-acyltransferase, EC 2.3.1.15
   Glycerol-3-phosphate + fa1coa → CoA + 1-isotetradecanoyl-sn-glycerol 3-phosphate  (cytosol)

133. isotetradecanoyl-1-acylglycerol-3-phosphate O-acyltransferase, EC 2.3.1.51
   fa1coa + 1-isotetradecanoyl-sn-glycerol 3-phosphate → CoA + 1,2-diisotetradecanoyl-sn-glycerol 3-phosphate  (cytosol)

134. isopentadecanoyl-glycerol-3-phosphate O-acyltransferase, EC 2.3.1.15
   Glycerol-3-phosphate + fa3coa → CoA + 1-isopentadecanoyl-sn-glycerol 3-phosphate  (cytosol)

135. isopentadecanoyl-1-acylglycerol-3-phosphate O-acyltransferase, EC 2.3.1.51
   fa3coa + 1-isopentadecanoyl-sn-glycerol 3-phosphate → CoA + 1,2-diisopentadecanoyl-sn-glycerol 3-phosphate  (cytosol)

136. anteisopentadecanoyl-glycerol-3-phosphate O-acyltransferase, EC 2.3.1.15
   Glycerol-3-phosphate + fa4coa → CoA + 1-anteisopentadecanoyl-sn-glycerol 3-phosphate  (cytosol)

137. anteisopentadecanoyl-1-acylglycerol-3-phosphate O-acyltransferase, EC 2.3.1.51
   fa4coa + 1-anteisopentadecanoyl-sn-glycerol 3-phosphate → CoA + 1,2-dianteisopentadecanoyl-sn-glycerol 3-phosphate  (cytosol)

138. isohexadecanoyl-glycerol-3-phosphate O-acyltransferase, EC 2.3.1.15
   Glycerol-3-phosphate + fa6coa → CoA + 1-isohexadecanoyl-sn-glycerol 3-phosphate  (cytosol)

139. isohexadecanoyl-1-acylglycerol-3-phosphate O-acyltransferase, EC 2.3.1.51
   fa6coa + 1-isohexadecanoyl-sn-glycerol 3-phosphate → CoA + 1,2-diisohexadecanoyl-sn-glycerol 3-phosphate  (cytosol)

140. stearoyl-1-acylglycerol-3-phosphate O-acyltransferase, EC 2.3.1.51
   strcoa + 1-octadecanoyl-sn-glycerol 3-phosphate → CoA + 1,2-dioctadecanoyl-sn-glycerol 3-phosphate  (cytosol)

141. myristoyl-1-acylglycerol-3-phosphate O-acyltransferase, EC 2.3.1.51
   Myristoyl-CoA + 1-tetradecanoyl-sn-glycerol 3-phosphate → CoA + 1,2-ditetradecanoyl-sn-glycerol 3-phosphate  (cytosol)

142. Lysophospholipase L1 (2-acylglycerophosphotidate, n-C14:1) (periplasm), EC 3.1.1.5
   H2O + 1-tetradec-7-enoyl-sn-glycerol 3-phosphate → H+ + Glycerol-3-phosphate + tetradecenoate  (cytosol)

143. 1-tetradecanoyl-sn-glycerol 3-phosphate O-acyltransferase (n-C12:0), EC 2.3.1.51
   Dodecanoyl-ACP + 1-dodecanoyl-sn-glycerol 3-phosphate → ACP + 1,2-didodecanoyl-sn-glycerol 3-phosphate  (cytosol)

144. Lysophospholipase L1 (2-acylglycerophosphotidate, n-C12:0) (periplasm), EC 3.1.1.5
   H2O + 1-dodecanoyl-sn-glycerol 3-phosphate → H+ + Glycerol-3-phosphate + ddca  (cytosol)

145. sn-Glycero-3-phospho-1-inositol glycerophosphohydrolase, EC 3.1.4.44, 3.1.4.46
   H2O + sn-glycero-3-Phospho-1-inositol → Glycerol-3-phosphate + L-Inositol  (cytosol)

146. 5-Methyltetrahyfrofolate:(acceptor) oxidoreductase, EC 1.5.1.20, 1.7.99.5
   5-10-Methylenetetrahydrofolate + FADH2 ⇌ FAD + 5-Methyltetrahydrofolate  (cytosol)

147. Phenol sulfate sulfohydrolase, EC 3.1.6.1
   H2O + Arylsulfate → Sulfate + H+ + Phenol  (cytosol)

148. S-(5-deoxy-D-ribos-5-yl)-L-homocysteine homocysteine-lyase, EC 4.4.1.21
   H2O + S-Ribosylhomocysteine → D-Ribose + Homocysteine  (cytosol)

149. citrate hydro-lyase, EC 4.2.1.3
   Citrate ⇌ Isocitrate  (cytosol)

150. Lactose 6-phosphate galactohydrolase, EC 3.2.1.23
   H2O + Lactose-6-phosphate → Phosphate + H+ + LACT  (cytosol)

151. Lactose galactohydrolase, EC 3.2.1.108, 3.2.1.23
   H2O + LACT → D-Glucose + Galactose  (cytosol)

152. Amylomaltase (maltohexaose), EC 2.4.1.25
   Maltose + Maltohexaose ⇌ D-Glucose + Maltoheptaose  (cytosol)

153. Glucokinase, EC 2.7.1.2
   ATP + D-Glucose → ADP + beta-D-Glucose 6-phosphate  (cytosol)

154. beta-glucosidase (methyl-alpha-D-glucoside), EC 3.2.1.21
   H2O + alpha-Methyl-D-glucoside ⇌ D-Glucose + Methanol  (cytosol)

155. beta-glucosidase, EC 3.2.1.21
   H2O + beta-Methylglucoside ⇌ D-Glucose + Methanol  (cytosol)

156. Hydorogen-peroxide:hydrogen-peroxide oxidoreductase, EC 1.11.1.6, 1.11.1.7
   H2O2 + Methanol → 2 H2O + Formaldehyde  (cytosol)

157. Protein-L-glutamate-O4-methyl-ester acylhydrolase, EC 3.1.1.61
   H2O + Protein glutamate methyl ester ⇌ H+ + Methanol + Protein glutamate  (cytosol)

158. S-Adenosyl-L-methionine:protein-L-glutamate O-methyltransferase, EC 2.1.1.80
   S-Adenosyl-L-methionine + Protein glutamate → S-Adenosyl-homocysteine + Protein glutamate methyl ester  (cytosol)

159. aldose-1-epimerase, EC 5.1.3.3
   beta D-Galactose ⇌ Galactose  (cytosol)

160. Isomaltose 6-alpha-D-glucanohydrolase, EC 3.2.1.10
   H2O + Brachiose → 2 D-Glucose  (cytosol)

161. Pyrimidine-5'-nucleotide phosphoribo(deoxyribo)hydrolase, EC 3.2.2.10
   H2O + Pyrimidine 5'-nucleotide → 3 H+ + ribose-5-phosphate + Pyrimidine  (cytosol)

162. ATP:streptomycin 3''-adenylyltransferase, EC 2.7.7.47
   ATP + Streptomycin → PPi + 3''-Adenylylstreptomycin  (cytosol)

163. Purine nucleoside:orthophosphate ribosyltransferase, EC 2.4.2.1
   Phosphate + H+ + Nebularine ⇌ Purine + Ribose 1-phosphate  (cytosol)

164. Shikimate:NADP+ 5-oxidoreductase, EC 1.1.1.25
   NADPH + H+ + 5-Dehydroshikimate → NADP + Shikimate  (cytosol)

165. N-Acylneuraminate-9-phosphate phosphohydrolase, EC 3.1.3.29
   H2O + N-Acylneuraminate 9-phosphate → Phosphate + H+ + N-Acylneuraminate  (cytosol)

166. Hydorogen-peroxide:hydrogen-peroxide oxidoreductase, EC 1.11.1.6
   3 O2 + 2 3-Hydroxyanthranilate → 3 H2O2 + Cinnavalininate  (cytosol)

167. 2-Acyl-sn-glycero-3-phosphocholine acylhydrolase, EC 3.1.1.5
   H2O + 3-Lysolecithin → Carboxylic acid + H+ + Glycerophosphocholine  (cytosol)

168. (R)-10-Hydroxystearate 10-hydro-lyase, EC 4.2.1.53
   H2O + Oleate → (R)-10-Hydroxystearate  (cytosol)

169. D-O-Phosphoserine phosphohydrolase, EC 3.1.3.3
   H2O + D-O-Phosphoserine → Phosphate + H+ + D-Serine  (cytosol)

170. 2-Propyn-1-al:NAD+ oxidoreductase, EC 1.2.1.3
   H2O + NAD + 2-Propyn-1-al → NADH + 2 H+ + Propynoate  (cytosol)

171. dTDPglucose 4-epimerase, EC 5.1.3.2
   dTDPglucose ⇌ dTDP-galactose  (cytosol)

172. 2-Acetolactate methylmutase, EC 5.4.99.3, 1.1.1.86
   2-Oxo-3-hydroxyisovalerate → ALCTT  (cytosol)

173. 3'-Ribonucleotide phosphohydrolase, EC 3.1.3.6
   H2O + 3'-Ribonucleotide → Phosphate + H+ + Ribonucleoside  (cytosol)

174. (S)-2-methylbutanoyl-CoA:enzyme N6-(dihydrolipoyl)lysine, EC 2.3.1.168
   Dihydrolipoamide + 2-Methylbutyryl-CoA ⇌ CoA + S-(2-Methylbutanoyl)-dihydrolipoamide  (cytosol)

175. Nucleoside-2',3'-cyclic-phosphate 3'-nucleotidohydrolase, EC 3.1.4.16
   H2O + 2',3'-Cyclic nucleotide → Nucleoside 3'-phosphate  (cytosol)

176. Galactosylglycerol galactohydrolase, EC 3.2.1.23
   H2O + Galactosylglycerol → Glycerol + Galactose  (cytosol)

177. Digalactosylceramide galactohydrolase, EC 3.2.1.22
   H2O + Digalactosylceramide → Galactose + Cerebroside  (cytosol)

178. 3-methylbutanoyl-CoA:enzyme N6-(dihydrolipoyl)lysine, EC 2.3.1.168
   Dihydrolipoamide + Isovaleryl-CoA ⇌ CoA + S-(3-Methylbutanoyl)-dihydrolipoamide  (cytosol)

179. N-Acetylmuramoyl-Ala amidohydrolase, EC 3.5.1.28
   H2O + N-Acetylmuramoyl-Ala ⇌ L-Alanine + N-Acetyl-D-muramoate  (cytosol)

180. N-Acetylmuramoyl-Ala amidohydrolase, EC 3.5.1.28
   H2O + N-Acetylmuramoyl-Ala ⇌ L-Alanine + N-Acetylmuramate  (cytosol)

181. Trihexosylceramide N-acetylhexosaminohydrolase, EC 3.2.1.52
   H2O + Globoside → N-Acetyl-D-chondrosamine + Trihexosylceramide  (cytosol)

182. 3-Phospho-D-erythronate hydro-lyase, EC 4.2.1.11
   3-Phospho-D-erythronate ⇌ H2O + Phosphoenol-4-deoxy-3-tetrulosonate  (cytosol)

183. (S)-4-Amino-5-oxopentanoate:NADP+ 5-oxidoreductase, EC 1.2.1.41
   NADP + Phosphate + L-Glutamate1-semialdehyde ⇌ NADPH + L-Glutamyl 1-phosphate  (cytosol)

184. Glycodeoxycholate amidohydrolase, EC 3.5.1.24
   H2O + Glycodeoxycholate ⇌ Glycine + Deoxycholate  (cytosol)

185. Taurodeoxycholate amidohydrolase, EC 3.5.1.24
   H2O + Taurodeoxycholate ⇌ Taurine + Deoxycholate  (cytosol)

186. 1-(1-Alkenyl)-sn-glycero-3-phosphocholine acylhydrolase, EC 3.1.1.5
   H2O + 1-Alkenylglycerophosphocholine → H+ + Glycerophosphocholine + Alkenate  (cytosol)

187. ATP:L-methione S-adenosyltransferase, EC 2.5.1.6
   H2O + ATP + Selenomethionine ⇌ Phosphate + PPi + Se-Adenosylselenomethionine  (cytosol)

188. dTDP-6-deoxy-L-mannose:NADP+ 4-oxidoreductase, EC 1.1.1.133
   NADPH + H+ + GDP-4-oxo-L-rhamnose → NADP + GDP-L-rhamnose  (cytosol)

189. rxn03282, EC 1.1.1.1
   NAD + 5beta-Cholestane-3alpha,7alpha,26-triol ⇌ NADH + H+ + 3alpha,7alpha-Dihydroxy-5beta-cholestan-26-al  (cytosol)

190. 3alpha,7alpha-Dihydroxy-5beta-cholestan-26-al:NAD+ oxidoreductase, EC 1.2.1.3
   H2O + NAD + 3alpha,7alpha-Dihydroxy-5beta-cholestan-26-al → NADH + 2 H+ + 3alpha,7alpha-Dihydroxy-5beta-cholestanate  (cytosol)

191. Selenocystathionine Lysteine-lyase (deaminating), EC 4.4.1.1
   H2O + Selenocystathionine ⇌ NH3 + 2-Oxobutyrate + Selenocysteine  (cytosol)

192. Bilirubin beta-diglucuronide glucuronosohydrolase, EC 3.2.1.31
   2 H2O + 4 H+ + Bilirubin-bisglucuronoside → 2 Glucuronate + D-Urobilinogen  (cytosol)

193. Bilirubin beta-diglucuronide glucuronosohydrolase, EC 1.-.-.-, 3.2.1.31
   2 H2O + 6 H+ + Bilirubin-bisglucuronoside + Donor ⇌ 2 Glucuronate + D-Urobilinogen + Oxidized donor  (cytosol)

194. Undecaprenyl-diphospho-N-acetylmuramoyl-(N-acetylglucosamine)-, EC 6.3.1.2
   ATP + NH3 + Undecaprenyl-diphospho-N-acetylmuramoyl--N-acetylglucosamine-L-ala-D-glu-meso-2-6-diaminopimeloyl-D-ala-D-ala → ADP + Phosphate + H+ + Undecaprenyl-diphospho-N-acetylmuramoyl-(N-acetylglucosamine)-L-alanyl-D-glutaminyl-meso-2,6-diaminopimeloyl-D-alanyl-D-alanine  (cytosol)

195. Gal-beta1->3GalNAc-beta1->4Gal-beta1->4Glc-beta1->1'Cer, EC 3.2.1.23
   H2O + GA1 → Galactose + GA2  (cytosol)

196. beta-D-Galactosyl-1,4-beta-D-glucosylceramide, EC 3.2.1.52
   H2O + GA2 → N-Acetyl-D-chondrosamine + LacCer  (cytosol)

197. Acylneuraminyl hydrolase, EC 3.2.1.18
   H2O + GQ1 → Neu5Ac + GT1b  (cytosol)

198. rxn03467, EC 3.2.1.18
   H2O + GT1b → Neu5Ac + GD1b  (cytosol)

199. rxn03548, EC 1.1.1.1
   trans-3-Chloro-2-propene-1-ol → 2 H+ + 3-Chloroallyl aldehyde  (cytosol)

200. ADPglucose:sn-glycerol-3-phosphate 2-beta-D-glucosyltransferase, EC 1.2.1.3
   H2O + 3-Chloroallyl aldehyde → 3 H+ + cis-3-Chloroacrylic acid  (cytosol)

201. rxn03549, EC 1.1.1.1
   cis-3-Chloro-2-propene-1-ol → 2 H+ + 3-Chloroallyl aldehyde  (cytosol)

202. beta-D-Galactopyranosyl-(13)-N-acetyl-D-hexosamine:phosphate, EC 2.4.1.211
   Phosphate + H+ + Lacto-N-biose ⇌ N-Acetyl-D-glucosamine + D-Galactose 1-phosphate  (cytosol)

203. D-galactose 1-phosphatase, EC 3.1.3.10
   H2O + D-Galactose 1-phosphate → Phosphate + H+ + Galactose  (cytosol)

204. trans-hexaprenyltranstransferase, EC 2.5.1.30
   Isopentenyldiphosphate + all-trans-Hexaprenyl diphosphate → PPi + all-trans-Heptaprenyl diphosphate  (cytosol)

205. rxn12008, EC 2.5.1.-
   Isopentenyldiphosphate + all-trans-Heptaprenyl diphosphate → PPi + Farnesylfarnesylgeraniol  (cytosol)

206. (E)-octaprenyl-diphosphate:isopentenyl-diphosphate, EC 2.5.1.11
   Isopentenyldiphosphate + Farnesylfarnesylgeraniol → PPi + Solanesyl diphosphate  (cytosol)

207. (E)-nonaprenyl-diphosphate:isopentenyl-diphosphatenonaprenyltranstransferase, EC 2.5.1.-
   Isopentenyldiphosphate + Solanesyl diphosphate → PPi + all trans Decaprenyl diphosphate  (cytosol)

208. di-trans,poly-cis-decaprenyl-diphosphate:isopentenyl-diphosphate, EC 2.5.1.31
   Isopentenyldiphosphate + all trans Decaprenyl diphosphate → PPi + Bactoprenyl diphosphate  (cytosol)

209. murein polymerizing transglycosylase 2 (three linked units)
   Undecaprenyl-diphospho-N-acetylmuramoyl--N-acetylglucosamine-L-ala-D-glu-meso-2-6-diaminopimeloyl-D-ala-D-ala + two linked disacharide pentapeptide murein units (uncrosslinked, middle of chain) ⇌ Bactoprenyl diphosphate + three linked disacharide pentapeptide murein units (uncrosslinked, middle of chain)  (cytosol)

210. murein crosslinking transpeptidase 1A:(A2pm->D-ala) (periplasm)
   three linked disacharide pentapeptide murein units (uncrosslinked, middle of chain) ⇌ 2 D-Alanine + three disacharide linked murein units (pentapeptide crosslinked tetrapeptide (A2pm->D-ala) tetrapeptide corsslinked tetrapeptide (A2pm->D-ala)) (middle of chain)  (cytosol)